Organism: Solidesulfovibrio magneticus RS-1, genome GCF_000010665.1 (Thermodesulfobacteriota); 1 of 2 orthologous groups of one pathway present.

- AceB, Malate synthase (COG2225; EC 2.3.3.9): DMR_RS12895 (WP_015861358.1, 724 aa)
  glyoxylate + acetyl-CoA + H2O = (S)-malate + CoA + H(+)
Not found in this genome: AceA (COG2224)

Pathway or system: TCA cycle, glyoxylate bypass.
